Organism: Lotus japonicus
Source: MapMan bin assignment (PLAZA 5.0)

Genes assigned to this bin (1):
- Lj1g0001756

MapMan bin: RNA biosynthesis > RNA polymerase II-dependent transcription > transcription co-activation > MEDIATOR complex > regulatory kinase module > component CycC
Identifier: 15.3.4.4.4.4
Parent bin: RNA biosynthesis > RNA polymerase II-dependent transcription > transcription co-activation > MEDIATOR complex > regulatory kinase module
